beta-Alanine metabolism - Bordetella pseudohinzii
KEGG pathway bpdz00410
Organism: Bordetella pseudohinzii (Prokaryotes > Bacteria > Betaproteobacteria > Bordetella)
Projected from a reference pathway through KEGG orthologs, so not all of it need apply to this organism.
Class: Metabolism > Metabolism of other amino acids

[Reactions]
Propenoyl-CoA <=> 3-Hydroxypropionyl-CoA. 3-Hydroxypropionyl-CoA <=> Propenoyl-CoA + H2O (R03045, EC 4.2.1.17). Catalysed by enoyl-CoA hydratase: BBN53_01415; 3-hydroxyacyl-CoA dehydrogenase / enoyl-CoA hydratase / 3-hydroxybutyryl-CoA epimerase: BBN53_10115, BBN53_15480.
3-Oxopropanoate => Acetyl-CoA. 3-Oxopropanoate + CoA + NAD+ <=> Acetyl-CoA + CO2 + NADH + H+ (R00705, EC 1.2.1.18, 1.2.1.27). Catalysed by malonate-semialdehyde dehydrogenase (acetylating) / methylmalonate-semialdehyde dehydrogenase: BBN53_06050, BBN53_18230, BBN53_10605.
3-Oxopropanoate => Acetyl-CoA. 3-Oxopropanoate + CoA + NADP+ <=> Acetyl-CoA + CO2 + NADPH + H+ (R00706, EC 1.2.1.18). Catalysed by malonate-semialdehyde dehydrogenase (acetylating) / methylmalonate-semialdehyde dehydrogenase: BBN53_06050, BBN53_18230, BBN53_10605.
3-Oxopropanoate <=> beta-Alanine. L-Alanine + 3-Oxopropanoate <=> Pyruvate + beta-Alanine (R00907, EC 2.6.1.18). Catalysed by beta-alanine--pyruvate transaminase: BBN53_09620, BBN53_18225.
beta-Alanine <=> 3-Oxopropanoate. beta-Alanine + 2-Oxoglutarate <=> 3-Oxopropanoate + L-Glutamate (R00908, EC 2.6.1.19). Catalysed by 4-aminobutyrate aminotransferase: BBN53_15435; 4-aminobutyrate aminotransferase / (S)-3-amino-2-methylpropionate transaminase / 5-aminovalerate transaminase: BBN53_07235.
beta-Alanine => Pantothenate. ATP + (R)-Pantoate + beta-Alanine <=> AMP + Diphosphate + Pantothenate (R02473, EC 6.3.2.1). Catalysed by pantoate--beta-alanine ligase: BBN53_02250.
L-Aspartate => beta-Alanine. L-Aspartate <=> beta-Alanine + CO2 (R00489, EC 4.1.1.11, 4.1.1.15). Catalysed by aspartate 1-decarboxylase: BBN53_05245; glutamate decarboxylase: BBN53_10300.
Malonyl-CoA => Acetyl-CoA. Malonyl-CoA <=> Acetyl-CoA + CO2 (R00233, EC 4.1.1.9). Catalysed by malonyl-CoA decarboxylase: BBN53_14860.
3-Ureidopropionate <=> beta-Alanine. 3-Ureidopropionate + H2O <=> beta-Alanine + CO2 + Ammonia (R00905, EC 3.5.1.6). Catalysed by beta-ureidopropionase / N-carbamoyl-L-amino-acid hydrolase: BBN53_07220, BBN53_09965, BBN53_10345, BBN53_11270.
3-Aminopropanal => beta-Alanine. 3-Aminopropanal + NAD+ + H2O <=> beta-Alanine + NADH + H+ (R00904, EC 1.2.1.3). Catalysed by aldehyde dehydrogenase (NAD+): BBN53_00255, BBN53_09670.
4-Aminobutyraldehyde => 4-Aminobutanoate. 4-Aminobutyraldehyde + NAD+ + H2O <=> 4-Aminobutanoate + NADH + H+ (R02549, EC 1.2.1.3). Catalysed by aldehyde dehydrogenase (NAD+): BBN53_00255, BBN53_09670.
